Organism: Acer truncatum
Source: MapMan bin assignment (PLAZA 5.0)

Genes assigned to this bin (1):
- Atru.chr3.565

MapMan bin: Cellular respiration > tricarboxylic acid cycle > succinate dehydrogenase complex > components > flavoprotein component SDH1
Identifier: 2.3.6.1.1
Parent bin: Cellular respiration > tricarboxylic acid cycle > succinate dehydrogenase complex > components
